Vitamin E biosynthesis

Organism: Amborella trichopoda
Source: Plant Reactome R-ATR-1119287; GO: vitamin E biosynthetic process (GO:0010189)

Inferred computationally, by protein orthology, from the curated rice pathway; names of forms and residue numbers follow that pathway's proteins.

Part of: Cofactor biosyntheses

Steps (the source gives no order):

Step 1: Conversion of HPP to HGTA
Equation: HPP + O2 -> CO2 + HGTA
Takes place in: cytosol
Catalysed by: AMTR_s00032p00156310, 4-hydroxyphenylpyruvate dioxygenase activity (EC 1.13.11.27)
Where:
  HPP = 3-(4-hydroxyphenyl)pyruvate
  HGTA = homogentisate
Follows, from another pathway: Tyrosine aminotransferase (in tyrosine degradation I)
Leads on, in another pathway, to: Homogentisate 1,2-dioxygenase (in tyrosine degradation I)

Step 2: Conversion of MPBQ to DMPBQ
Equation: 2-methyl-6-phytyl-1,4-benzoquinone + AdoMet -> 2,3-dimethyl-6-phytyl-1,4-benzoquinone + AdoHcy
Takes place in: chloroplast stroma
Catalysed by: APG1 [chloroplast inner membrane], methyltransferase activity (EC 2.1.1)
Where:
  2-methyl-6-phytyl-1,4-benzoquinone = (R,R)-2-methyl-6-phytylhydroquinone
  AdoMet = S-adenosyl-L-methionine zwitterion
  2,3-dimethyl-6-phytyl-1,4-benzoquinone = (R,R)-2,3-dimethyl-6-phytylhydroquinone
  AdoHcy = S-adenosyl-L-homocysteine zwitterion

Step 3: Conversion of gamma-tocopherol to alpha-tocopherol
Equation: AdoMet + gamma-tocopherol -> AdoHcy + alpha-tocopherol
Takes place in: chloroplast stroma
Where:
  alpha-tocopherol = (R,R,R)-alpha-tocopherol

Step 4: Conversion of delta-tocopherol to beta-tocopherol
Equation: delta-tocopherol + AdoMet -> beta-tocopherol + AdoHcy
Takes place in: chloroplast stroma
Catalysed by: Homologues of delta-tocopherol methyltransferase, tocopherol C-methyltransferase activity (EC 2.1.1.95)
Where:
  Homologues of delta-tocopherol methyltransferase = any of LOC18443978, G-TMT

Participating genes (4): AMTR_s00032p00156310, APG1, G-TMT, LOC18443978